Organism: Bombilactobacillus mellifer. Proteins placed by automatic annotation (unreviewed entries).

Other members. Genes: dxs (JG30_04040, A0A0F4LVI0)

Pathway: 1-deoxy-D-xylulose 5-phosphate biosynthesis (metabolic intermediate biosynthesis) in Bombilactobacillus mellifer.
